Multi-process regulation > circadian clock system > transcriptional CCA1 coregulator (CSU4)
Anthoceros agrestis, MapMan bin assignment (PLAZA 5.0)

Identifier: 27.1.2
Parent bin: Multi-process regulation > circadian clock system

Genes assigned to this bin (1):
- AagrBONN_evm.TU.Sc2ySwM_228.2755
